EIF5A hypusination in Colletotrichum spinosum

Class: Protein modification. Proteins placed by automatic annotation (unreviewed entries).

Member: deoxyhypusine monooxygenase (EC 1.14.99.29). Genes: LIA1 (C8035_v009207, A0A4R8QA17)
  [eIF5A protein]-deoxyhypusine + AH2 + O2 = [eIF5A protein]-hypusine + A + H2O [RHEA:14101]
